Organism: Saccharolobus shibatae. Proteins placed by automatic annotation (unreviewed entries).

Sub-pathway: UDP from UMP (UMPK route)
Step 1 of 1: UMP kinase (EC 2.7.4.22). Genes: pyrH (J5U22_02538, A0A8F5H0Z3)
  UMP + ATP = UDP + ADP [RHEA:24400]

Sub-pathway: CTP from UDP
Step 2 of 2: CTP synthase (glutamine hydrolyzing) (EC 6.3.4.2). Genes: pyrG (J5U22_00057, A0A8F5BSF7)
  UTP + L-glutamine + ATP + H2O = CTP + L-glutamate + ADP + phosphate + 2 H(+) [RHEA:26426]
  UTP + NH4(+) + ATP = CTP + ADP + phosphate + 2 H(+) [RHEA:16597]
  L-glutamine + H2O = L-glutamate + NH4(+) [RHEA:15889]

Pathway: CTP biosynthesis via de novo pathway (pyrimidine metabolism) in Saccharolobus shibatae.
